# Sulfur metabolism - Maylandia zebra (zebra mbuna)
KEGG pathway mze00920
Organism: Maylandia zebra (zebra mbuna) (Eukaryotes > Animals > Fishes > other Teleostei)
Genes are placed on KEGG's reference pathway by orthology. The organism may not use every step.
Class: Metabolism > Energy metabolism

Reactions
- Sulfate <=> Adenylyl sulfate. ATP + Sulfate <=> Diphosphate + Adenylyl sulfate (R00529, EC 2.7.7.4). Catalysed by 3'-phosphoadenosine 5'-phosphosulfate synthase: 101464984, papss1 (101466972).
- Adenylyl sulfate => 3'-Phosphoadenylyl sulfate. ATP + Adenylyl sulfate <=> ADP + 3'-Phosphoadenylyl sulfate (R00509, EC 2.7.1.25). Catalysed by 3'-phosphoadenosine 5'-phosphosulfate synthase: 101464984, papss1.
- 3'-Phosphoadenylyl sulfate => Adenylyl sulfate. 3'-Phosphoadenylyl sulfate + H2O <=> Adenylyl sulfate + Orthophosphate (R00508, EC 3.1.3.7). Catalysed by 3'(2'), 5'-bisphosphate nucleotidase: bpnt1 (101472917); Golgi-resident PAP phosphatase: bpnt2 (101483138).
- Sulfite => Sulfate. Sulfite + Oxygen + H2O <=> Sulfate + Hydrogen peroxide (R00533, EC 1.8.3.1). Catalysed by sulfite oxidase: suox (101476961).
- Hydrogen sulfide => S-Sulfanylglutathione. Hydrogen sulfide + Glutathione + Quinone <=> S-Sulfanylglutathione + Hydroquinone (R11929, EC 1.8.5.8). Catalysed by eukaryotic sulfide quinone oxidoreductase: sqor (101475715).
- S-Sulfanylglutathione => Sulfite. S-Sulfanylglutathione + Oxygen + H2O <=> Glutathione + Sulfite (R08678, EC 1.13.11.18). Catalysed by sulfur dioxygenase: ethe1 (101473226), 101473515, 101473809.
- Methanethiol => Hydrogen sulfide. Methanethiol + Oxygen + H2O <=> Hydrogen sulfide + Formaldehyde + Hydrogen peroxide (R01851, EC 1.8.3.4). Catalysed by methanethiol oxidase: 101480280, 112429883.
- Thiosulfate => Sulfite. Thiosulfate + Cyanide ion <=> Sulfite + Thiocyanate (R01931, EC 2.8.1.1). Catalysed by thiosulfate/3-mercaptopyruvate sulfurtransferase: mpst (101474330), mpst (101487463).
